Secondary metabolism > phenolics > flavonoid biosynthesis > flavonol glycosides > flavonol 3-O-glycosyltransferase
Magnolia biondii, MapMan bin assignment (PLAZA 5.0)

Identifier: 9.2.2.7.1
Parent bin: Secondary metabolism > phenolics > flavonoid biosynthesis > flavonol glycosides

Genes assigned to this bin (1):
- MBI16_g00502_MAGBIO
